Phenylalanine metabolism - Staphylococcus piscifermentans
KEGG pathway spic00360
Organism: Staphylococcus piscifermentans (Prokaryotes > Bacteria > Bacilli > Staphylococcus)
The steps and any description are KEGG's general ones. This genome's genes are matched to them by orthology.
Only part of this genome's gene assignments is listed here.
Class: Metabolism > Amino acid metabolism

Reactions:
Phenylpyruvate <=> L-Phenylalanine. L-Phenylalanine + 2-Oxoglutarate <=> Phenylpyruvate + L-Glutamate (R00694, EC 2.6.1.9). Catalysed by histidinol-phosphate aminotransferase: hisC_1 (SAMEA4384060_1931), hisC_2 (SAMEA4384060_2147).
D-Phenylalanine <=> Phenylpyruvate. D-Phenylalanine + 2-Oxoglutarate <=> Phenylpyruvate + D-Glutamate (R01582, EC 2.6.1.21). Catalysed by D-alanine transaminase: dat (SAMEA4384060_1209).
L-Phenylalanine => Phenethylamine. L-Phenylalanine <=> Phenethylamine + CO2 (R00699, EC 4.1.1.28). Catalysed by aromatic-L-amino-acid/L-tryptophan decarboxylase: ddc (SAMEA4384060_0034).
